One subsystem of Oscillatoria_sp__PCC_6506__Oscillatoria_sp__PCC_9029_net_KBase_model (jackmeersman/ComputationalBiologyResearch), a genome-scale metabolic model of Kamptonema sp. PCC 6506: 5 reactions and 5 genes.
The model file names no subsystems; reactions are grouped by the subsystem or pathway that their identifiers have in BiGG, VMH, KEGG or MetaCyc, so a group may be only a fragment of its pathway.

reaction | equation | compartment | EC | gene rule | PMID
2 methyl 4 amino 5 hydroxymethylpyrimidine diphosphate 4 methyl 5 2 phosphoethyl thiazole 2 methyl 4 aminopyridine 5 methenyltransferase | 4-Methyl-5--2-phosphoethyl-thiazole + 4-Amino-2-methyl-5-diphosphomethylpyrimidine ⇌ PPi + Thiamine phosphate | cytosol_0 | 2.5.1.3 | kb|g.595.peg.3143 | -
ATP:thiamin-phosphate phosphotransferase | ATP + H+ + Thiamine phosphate ⇌ ADP + TPP | cytosol_0 | 2.7.4.16 | kb|g.595.peg.3482 | -
glycine oxidase | Glycine → 3 H+ + Iminoglycine | cytosol_0 | 1.4.3.19 | kb|g.595.peg.5405 | -
Thiamin hydrolase | H2O + Thiamin → H+ + Toxopyrimidine + 4-Methyl-5--2-hydroxyethyl-thiazole | cytosol_0 | 3.5.99.2 | kb|g.595.peg.2437 | -
1-Deoxy-D-xylulose-5-phosphate pyruvate-lyase (carboxylating) | Pyruvate + H+ + Glyceraldehyde3-phosphate → CO2 + 1-deoxy-D-xylulose5-phosphate | cytosol_0 | 2.2.1.7 | kb|g.595.peg.3641 | -

Genes: kb|g.595.peg.3143, kb|g.595.peg.5405, kb|g.595.peg.2437, kb|g.595.peg.3641, kb|g.595.peg.3482

Subsystem: Thiamine metabolism